Urea cycle in Alteribacter keqinensis

Class: Nitrogen metabolism. Proteins placed by automatic annotation (unreviewed entries).

Sub-pathway: L-ornithine and urea from L-arginine
Step 1 of 1: arginase (EC 3.5.3.1). Genes: rocF (EBO34_19660, A0A3M7TN07)
  L-arginine + H2O = urea + L-ornithine [RHEA:20569]
